Organism: Octadecabacter arcticus 238. Proteins placed by automatic annotation (unreviewed entries).

Member: apolipoprotein N-acyltransferase (EC 2.3.1.269). Genes: lnt (OA238_c30420, M9RRI6)
  N-terminal S-1,2-diacyl-sn-glyceryl-L-cysteinyl-[lipoprotein] + a glycerophospholipid = N-acyl-S-1,2-diacyl-sn-glyceryl-L-cysteinyl-[lipoprotein] + a 2-acyl-sn-glycero-3-phospholipid + H(+) [RHEA:48228]

Pathway: lipoprotein biosynthesis (N-acyl transfer) (protein modification) in Octadecabacter arcticus 238.
